gluconeogenesis I

Organism: Brassica rapa FPsc
Source: Brapa_fpscCyc enzyme list, placed on PMN pathways by enzyme name (computationally predicted pathway/genome database)

Reactions in order:
1. (S)-malate + NAD+ <=> oxaloacetate + NADH + H+ (EC 1.1.1.37; MALATE-DEH-RXN)
   enzyme: malate dehydrogenase, encoded by Brara.I00951, Brara.D01361, Brara.F00129, Brara.C02902, Brara.F01962, Brara.F02765, Brara.F01748, Brara.G00095, Brara.H03050, Brara.B00322, Brara.H00143, Brara.E01474, Brara.G02201, Brara.B01152, Brara.B00420, Brara.C00470, Brara.J02369, Brara.J01219, Brara.C01143, Brara.J00254, Brara.J01098, Brara.I00034, Brara.I01782
2. oxaloacetate + ATP <=> CO2 + phosphoenolpyruvate + ADP (EC 4.1.1.49; PEPCARBOXYKIN-RXN)
   enzyme: phosphoenolpyruvate carboxykinase (ATP), encoded by Brara.F02437, Brara.A00111, Brara.B03966, Brara.E03439, Brara.K01242
3. (S)-malate + NAD+ => pyruvate + CO2 + NADH (EC 1.1.1.38; 1.1.1.39-RXN)
   enzyme: malate dehydrogenase, NAD-requiring, encoded by Brara.I00951, Brara.C02902, Brara.I00034
4. (S)-malate + NADP+ => pyruvate + CO2 + NADPH (EC 1.1.1.40; MALIC-NADP-RXN)
   enzyme: malate dehydrogenase, encoded by Brara.I00951, Brara.D01361, Brara.F00129, Brara.C02902, Brara.F01962, Brara.F02765, Brara.F01748, Brara.G00095, Brara.H03050, Brara.B00322, Brara.H00143, Brara.E01474, Brara.G02201, Brara.B01152, Brara.B00420, Brara.C00470, Brara.J02369, Brara.J01219, Brara.C01143, Brara.J00254, Brara.J01098, Brara.I00034, Brara.I01782
5. H2O + pyruvate + ATP <=> 2 H+ + phosphate + phosphoenolpyruvate + AMP (EC 2.7.9.2; PEPSYNTH-RXN)
   no enzyme is linked to this step in the database
   follows step 3
6. phosphoenolpyruvate + H2O <=> 2-phospho-D-glycerate (EC 4.2.1.11; 2PGADEHYDRAT-RXN)
   enzyme: enolase, encoded by Brara.D02228, Brara.C01835, Brara.G03213, Brara.E01345, Brara.E00832, Brara.E01206, Brara.I03593
   follows step 2
7. 2-phospho-D-glycerate <=> 3-phospho-D-glycerate (EC 5.4.2.12; 3PGAREARR-RXN)
   enzyme: 2,3-bisphosphoglycerate-independent phosphoglycerate mutase, encoded by Brara.F03057, Brara.H02797, Brara.B03408
8. 3-phospho-D-glycerate + ATP <=> 3-phospho-D-glyceroyl phosphate + ADP (EC 2.7.2.3; PHOSGLYPHOS-RXN)
   enzyme: phosphoglycerate kinase, encoded by Brara.C03433, Brara.G02075, Brara.G03672, Brara.B02376, Brara.B02375, Brara.E02825, Brara.A03317
9. H+ + 3-phospho-D-glyceroyl phosphate + NADH <=> D-glyceraldehyde 3-phosphate + phosphate + NAD+ (EC 1.2.1.12; GAPOXNPHOSPHN-RXN)
   enzyme: glyceraldehyde-3-phosphate dehydrogenase, encoded by Brara.F01129, Brara.F00897, Brara.K00208, Brara.K01550, Brara.G02076, Brara.H02604, Brara.H00539, Brara.C03042, Brara.B02372, Brara.E03464, Brara.A03779, Brara.I05055
10. glycerone phosphate <=> D-glyceraldehyde 3-phosphate (EC 5.3.1.1; TRIOSEPISOMERIZATION-RXN)
   enzyme: triose-phosphate isomerase, encoded by Brara.D00398, Brara.D01251, Brara.D00397, Brara.G01664, Brara.I04662
   follows step 11
11. glycerone phosphate + D-glyceraldehyde 3-phosphate <=> β-D-fructofuranose 1,6-bisphosphate (EC 4.1.2.13; F16ALDOLASE-RXN)
   enzyme: fructose-bisphosphate aldolase, encoded by Brara.I03592, Brara.D02224, Brara.F03889, Brara.G01564, Brara.H01833, Brara.A01641, Brara.B03018, Brara.A00021, Brara.J02806, Brara.D00562, Brara.D01260, Brara.I04650, Brara.D02225
   follows step 9
12. β-D-fructofuranose 1,6-bisphosphate + H2O => β-D-fructofuranose 6-phosphate + phosphate (EC 3.1.3.11; F16BDEPHOS-RXN; location: periplasm (sensu Gram-negative Bacteria), cytosol)
   enzyme: fructose-1,6-bisphosphatase, encoded by Brara.D00739, Brara.D00490, Brara.F02317, Brara.H00472, Brara.G01075, Brara.E01083, Brara.I03677
13. β-D-fructofuranose 6-phosphate <=> α-D-glucose 6-phosphate (EC 5.3.1.9; PGLUCISOM-RXN)
   enzyme: glucose-6-phosphate isomerase, encoded by Brara.I01748, Brara.K01490, Brara.A01467

Genes (85): Brara.I00951, Brara.D01361, Brara.F00129, Brara.C02902, Brara.F01962, Brara.F02765, Brara.F01748, Brara.G00095, Brara.H03050, Brara.B00322, Brara.H00143, Brara.E01474, Brara.G02201, Brara.B01152, Brara.B00420, Brara.C00470, Brara.J02369, Brara.J01219, Brara.C01143, Brara.J00254, Brara.J01098, Brara.I00034, Brara.I01782, Brara.F02437, Brara.A00111, Brara.B03966, Brara.E03439, Brara.K01242, Brara.D02228, Brara.C01835, Brara.G03213, Brara.E01345, Brara.E00832, Brara.E01206, Brara.I03593, Brara.F03057, Brara.H02797, Brara.B03408, Brara.C03433, Brara.G02075, Brara.G03672, Brara.B02376, Brara.B02375, Brara.E02825, Brara.A03317, Brara.F01129, Brara.F00897, Brara.K00208, Brara.K01550, Brara.G02076, Brara.H02604, Brara.H00539, Brara.C03042, Brara.B02372, Brara.E03464, Brara.A03779, Brara.I05055, Brara.D00398, Brara.D01251, Brara.D00397, Brara.G01664, Brara.I04662, Brara.I03592, Brara.D02224, Brara.F03889, Brara.G01564, Brara.H01833, Brara.A01641, Brara.B03018, Brara.A00021, Brara.J02806, Brara.D00562, Brara.D01260, Brara.I04650, Brara.D02225, Brara.D00739, Brara.D00490, Brara.F02317, Brara.H00472, Brara.G01075, Brara.E01083, Brara.I03677, Brara.I01748, Brara.K01490, Brara.A01467

Identifier: GLUCONEO-PWY
Pathway class: Gluconeogenesis
Linked pathways: (S)-malate -> acetyl-CoA + H2O + glyoxylate => H+ + (S)-malate + coenzyme A
Evidence in the reference record: experimental

Summary (from the reference record of this pathway):
Gluconeogenesis is the generation of glucose from non-sugar carbon substrates like pyruvate, lactate, glycerol and a variety of amino acids. The conversion of amino acids into sugars occurs through the release of acetyl-CoA during their oxidation (e.g. fatty acid β-oxidation II (peroxisome)), which is then converted into oxaloacetate via the glyoxylate cycle. Pyruvate orthophosphate dikinase (PPDK), which catalyzes the conversion of pyruvate into phosphoenolpyruvate (PEP), is known for its role in C4 photosynthesis but has no established function in C3 plants. In Arabidopsis thaliana, one gene is thought to encode this enzyme. It has been proposed that it might provide a source of PEP to gluconeogenesis although this remains to be ascertained [PMID 16915520]. Although many of the steps in the gluconeogenesis pathways are shared with those of the glycolysis IV (plant cytosol), gluconeogenesis cannot be considered as a reversible occurrence of glycolysis because the three irreversible steps in glycolysis are bypassed in gluconeogenesis. Indeed, this mechanism ensures that both pathways do not function at the same time. One of these bypasses is the conversion step from fructose 1,6-bisphosphate to β-D-fructofuranose 6-phosphate: the glycolytic reaction is irreversibly catalyzed by phosphofructokinase, whereas, in gluconeogenesis, this is performed by a fructose-1.6-bisphosphatase. Further details concerning the regulation of gluconeogenesis/glycolysis can be found in. Note: The existence of this pathway in poplar has been computationally predicted. A preliminary review by a curator, based on various criteria, indicates that the pathway might be relevant in poplar. Nevertheless, the existence of this pathway in poplar has not been experimentally verified. For more information on the pathway please refer to the corresponding PlantCyc pathway linked to this page.
